Pathway: One carbon pool by folate - Paracoccus denitrificans
KEGG pathway pde00670
Organism: Paracoccus denitrificans (Prokaryotes > Bacteria > Alphaproteobacteria > Paracoccus)
Projected from a reference pathway through KEGG orthologs, so not all of it need apply to this organism.
Class: Metabolism > Metabolism of cofactors and vitamins

## C1-unit interconversion, prokaryotes (module M00140, complete in this genome)
1) Tetrahydrofolate <=> 5,10-Methylenetetrahydrofolate. 5,10-Methylenetetrahydrofolate + Glycine + H2O <=> Tetrahydrofolate + L-Serine (R00945, EC 2.1.2.1). Catalysed by glycine hydroxymethyltransferase: Pden_0920.
2) 5,10-Methylenetetrahydrofolate <=> 5,10-Methenyltetrahydrofolate. 5,10-Methylenetetrahydrofolate + NADP+ <=> 5,10-Methenyltetrahydrofolate + NADPH (R01220, EC 1.5.1.5). Catalysed by methylenetetrahydrofolate dehydrogenase (NADP+) / methenyltetrahydrofolate cyclohydrolase: Pden_4905, Pden_2614.
3) 5,10-Methenyltetrahydrofolate <=> 10-Formyltetrahydrofolate. 5,10-Methenyltetrahydrofolate + H2O <=> 10-Formyltetrahydrofolate + H+ (R01655, EC 3.5.4.9). Catalysed by methylenetetrahydrofolate dehydrogenase (NADP+) / methenyltetrahydrofolate cyclohydrolase: Pden_4905, Pden_2614.
4) 10-Formyltetrahydrofolate <=> Tetrahydrofolate. Tetrahydrofolate + Formate + ATP <=> ADP + Orthophosphate + 10-Formyltetrahydrofolate (R00943, EC 6.3.4.3). Catalysed by formate--tetrahydrofolate ligase: Pden_1317, Pden_1580.

## Betaine biosynthesis, choline => betaine (module M00555, complete in this genome)
1) Choline => Betaine aldehyde. Choline + Acceptor <=> Betaine aldehyde + Reduced acceptor (R01025, EC 1.1.99.1). Catalysed by choline dehydrogenase: Pden_1044, Pden_1896.
2) Betaine aldehyde => Betaine. Betaine aldehyde + NAD+ + H2O <=> Betaine + NADH + 2 H+ (R02565, EC 1.2.1.8). Catalysed by betaine-aldehyde dehydrogenase: Pden_1897. Alternatively: Betaine aldehyde + NADP+ + H2O <=> Betaine + NADPH + 2 H+ (R02566, EC 1.2.1.8). Catalysed by betaine-aldehyde dehydrogenase: Pden_1897.

## Methionine degradation (module M00035, partly present)
1) L-Methionine => S-Adenosyl-L-methionine. Orthophosphate + Diphosphate + S-Adenosyl-L-methionine <=> ATP + L-Methionine + H2O (R00177, EC 2.5.1.6). Catalysed by S-adenosylmethionine synthetase: Pden_1873.
2) S-Adenosyl-L-methionine => S-Adenosyl-L-homocysteine. S-Adenosyl-L-methionine + DNA cytosine <=> S-Adenosyl-L-homocysteine + 5-Methylcytosine in DNA (R04858, EC 2.1.1.37). Catalysed by DNA (cytosine-5)-methyltransferase 1: Pden_0263, Pden_2061, Pden_3182, Pden_3372.
3) S-Adenosyl-L-homocysteine => L-Homocysteine. S-Adenosyl-L-homocysteine + H2O <=> Adenosine + L-Homocysteine (R00192, EC 3.13.2.1). Catalysed by adenosylhomocysteinase: Pden_2682.
4) L-Serine + L-Homocysteine => L-Cystathionine. Reaction R01290. No gene is listed for this step.

## Further reactions
N,N-Dimethylglycine => Sarcosine. N,N-Dimethylglycine + Tetrahydrofolate + Electron-transferring flavoprotein <=> Sarcosine + 5,10-Methylenetetrahydrofolate + Reduced electron-transferring flavoprotein (R01565, EC 1.5.8.4). Catalysed by dimethylglycine dehydrogenase: Pden_1940.
5-Methyltetrahydrofolate <=> Tetrahydrofolate. 5-Methyltetrahydrofolate + L-Homocysteine <=> Tetrahydrofolate + L-Methionine (R00946, EC 2.1.1.13). Catalysed by 5-methyltetrahydrofolate--homocysteine methyltransferase: Pden_1935, Pden_3952.
Tetrahydrofolate <=> 5,10-Methylenetetrahydrofolate. [Protein]-S8-aminomethyldihydrolipoyllysine + Tetrahydrofolate <=> Dihydrolipoylprotein + 5,10-Methylenetetrahydrofolate + Ammonia (R04125, EC 2.1.2.10). Catalysed by glycine cleavage system T protein (aminomethyltransferase): Pden_2348.
5,10-Methylenetetrahydrofolate <=> Tetrahydrofolate. 5,10-Methylenetetrahydrofolate + dUMP + NADPH + H+ <=> Tetrahydrofolate + dTMP + NADP+ (R06613, EC 2.1.1.148). Catalysed by thymidylate synthase (FAD): Pden_0934.
5,10-Methylenetetrahydrofolate => 5-Methyltetrahydrofolate. 5-Methyltetrahydrofolate + NAD+ <=> 5,10-Methylenetetrahydrofolate + NADH + H+ (R07168, EC 1.5.1.54). Catalysed by methylenetetrahydrofolate reductase (NADH): Pden_2319.
5,10-Methenyltetrahydrofolate => Folinic acid. Folinic acid <=> 5,10-Methenyltetrahydrofolate + H2O (R02300, EC 2.1.2.10). Catalysed by glycine cleavage system T protein (aminomethyltransferase): Pden_2348.
Folinic acid => 5,10-Methenyltetrahydrofolate. ATP + Folinic acid + H+ <=> ADP + Orthophosphate + 5,10-Methenyltetrahydrofolate (R02301, EC 6.3.3.2). Catalysed by 5-formyltetrahydrofolate cyclo-ligase: Pden_1385.
5,10-Methenyltetrahydrofolate => Tetrahydrofolate. 5'-Phosphoribosylglycinamide + 5,10-Methenyltetrahydrofolate + H2O <=> 5'-Phosphoribosyl-N-formylglycinamide + Tetrahydrofolate (R04326, EC 2.1.2.2). Catalysed by phosphoribosylglycinamide formyltransferase 1: Pden_3927.
10-Formyltetrahydrofolate => Tetrahydrofolate. 10-Formyltetrahydrofolate + H2O <=> Formate + Tetrahydrofolate (R00944, EC 3.5.1.10). Catalysed by formyltetrahydrofolate deformylase: Pden_2613, Pden_4904.
10-Formyltetrahydrofolate <=> Tetrahydrofolate. 10-Formyltetrahydrofolate + 5'-Phosphoribosylglycinamide <=> Tetrahydrofolate + 5'-Phosphoribosyl-N-formylglycinamide (R04325, EC 2.1.2.2). Catalysed by phosphoribosylglycinamide formyltransferase 1: Pden_3927.
10-Formyltetrahydrofolate <=> Tetrahydrofolate. 10-Formyltetrahydrofolate + 1-(5'-Phosphoribosyl)-5-amino-4-imidazolecarboxamide <=> Tetrahydrofolate + 1-(5'-Phosphoribosyl)-5-formamido-4-imidazolecarboxamide (R04560, EC 2.1.2.3). Catalysed by phosphoribosylaminoimidazolecarboxamide formyltransferase / IMP cyclohydrolase: Pden_2718.

## Other genes on the map
Pden_2346: glycine dehydrogenase [K00281; EC 1.4.4.2]
Pden_0611: dihydrolipoamide dehydrogenase [K00382; EC 1.8.1.4]
Pden_0551: dihydrolipoamide dehydrogenase [K00382; EC 1.8.1.4]
Pden_4760: dihydrolipoamide dehydrogenase [K00382; EC 1.8.1.4]
Pden_2347: glycine cleavage system H protein [K02437]

## Modules complete in this genome
C1-unit interconversion, prokaryotes (M00140)
Betaine biosynthesis, choline => betaine (M00555)
Glycine cleavage system (M00621)
